Organism: Lathyrus sativus

Inferred computationally, by protein orthology, from the curated rice pathway; names of forms and residue numbers follow that pathway's proteins.

Steps (the source gives no order; links and order are inferred where one step's product is used by another):

Step 1. transport of OsEGT2 from cytosol to nucleus
Equation: gene-LATHSAT_LOCUS8135 [cytosol] -> gene-LATHSAT_LOCUS8135 [nucleoplasm]
Followed by: step 2, step 3, step 4

Step 2. Interaction between OsEGT2 and OsHMT
Equation: gene-LATHSAT_LOCUS8135 + gene-LATHSAT_LOCUS26328 -> OsEGT2-OsHMT
Compartment: nucleoplasm
Where:
  OsEGT2-OsHMT = complex of gene-LATHSAT_LOCUS8135

Step 3. Interaction between OsEGT2 and OsGXM
Equation: gene-LATHSAT_LOCUS8135 + gene-LATHSAT_LOCUS17980 -> OsEGT2-OsGXM
Compartment: nucleoplasm
Where:
  OsEGT2-OsGXM = complex of gene-LATHSAT_LOCUS8135, gene-LATHSAT_LOCUS17980

Step 4. Oligomerization of OsEGT2
Equation: 8 gene-LATHSAT_LOCUS8135 -> EGT2TF complex
Compartment: nucleoplasm
Where:
  EGT2TF complex = complex of 8 gene-LATHSAT_LOCUS8135

Step 5. Expression of OsDrAp2
Outputs: Homologues of OsDrAp2
Compartment: nucleoplasm
Where:
  Homologues of OsDrAp2 = any of gene-LATHSAT_LOCUS14768, gene-LATHSAT_LOCUS18165

Step 6. phosphorylation of OsEGT2
Equation: gene-LATHSAT_LOCUS8135 + ATP -> ADP + phospho-gene-LATHSAT_LOCUS8135 + H+
Compartment: cytosol
Catalysed by: CPK3 (gene-LATHSAT_LOCUS10813) [plasma membrane], obsolete calcium-dependent protein kinase activity
Where:
  phospho-gene-LATHSAT_LOCUS8135: with O-phospho-L-serine

Step 7. cell wall loosening by expansins
Equation: Cell Wall Martix [plant-type cell wall] -> XXXG xyloglucan [Golgi lumen] + (1,4-beta-D-glucan) [plant-type cell wall]
Catalysed by: Homologues of OsEXPA3 [extracellular region], structural constituent of cell wall
Where:
  XXXG xyloglucan = XXXG xylogulcan
  Homologues of OsEXPA3 = any of OsEXPA3 (gene-LATHSAT_LOCUS13159), OsEXPA3 (gene-LATHSAT_LOCUS25167), OsEXPA3 (gene-LATHSAT_LOCUS13155), OsEXPA3 (gene-LATHSAT_LOCUS13157), OsEXPA3 (gene-LATHSAT_LOCUS13158)

Step 8. Expression of OsEGT1
Outputs: OsEGT1 (gene-LATHSAT_LOCUS15781)
Compartment: nucleoplasm

Participating genes (sub-pathways included) (22): gene-LATHSAT_LOCUS10813, gene-LATHSAT_LOCUS13155, gene-LATHSAT_LOCUS13157, gene-LATHSAT_LOCUS13158, gene-LATHSAT_LOCUS13159, gene-LATHSAT_LOCUS13297, gene-LATHSAT_LOCUS13375, gene-LATHSAT_LOCUS14768, gene-LATHSAT_LOCUS15781, gene-LATHSAT_LOCUS17980, gene-LATHSAT_LOCUS18165, gene-LATHSAT_LOCUS1837, gene-LATHSAT_LOCUS19941, gene-LATHSAT_LOCUS20809, gene-LATHSAT_LOCUS25037, gene-LATHSAT_LOCUS25167, gene-LATHSAT_LOCUS26328, gene-LATHSAT_LOCUS28348, gene-LATHSAT_LOCUS28471, gene-LATHSAT_LOCUS31214, gene-LATHSAT_LOCUS8135, gene-LATHSAT_LOCUS8445
Oryza sativa Japonica Group genes: CPK13, CPK5, RBOHE, RBOHF

Pathway: Root angle formation: elongation and curvature response
Plant Reactome R-LST-9916190; GO: gravitropism (GO:0009630)

Part of: Root gravitropism
Contains the pathways:
- Reactive oxygen species (ROS) homeostasis